# Git2
Organism: Mus musculus (translated from human by orthology)
Evidence: text mining, prediction, high-throughput screens or automatic expansion of pathway diagrams; not curated as such by hand
Identifier: E9PVA6

Text-mined or predicted regulation:
Prkca acts on Git2 [NetworKIN; PMID 17570479]
Transcription factors without a cited paper, each regulates transcription of Git2: Cebpa, Ctcf, Egr1, Ets1, Gata2, Hnf4a, Spi1, Stat1, Tfap2c [PAZAR, DoRothEA confidence D]; Hbp1 [ReMap, DoRothEA confidence D]; Mitf [JASPAR, PAZAR, DoRothEA confidence C]; Usf1, Yy1 [ENCODE-proximal]